Pathway: Alanine, aspartate and glutamate metabolism - Aphanizomenon flos-aquae
KEGG pathway aflo00250
Organism: Aphanizomenon flos-aquae (Prokaryotes > Bacteria > Cyanobacteriota > Aphanizomenon)
Projected from a reference pathway through KEGG orthologs, so not all of it need apply to this organism.
Only part of this genome's gene assignments is listed here.
Class: Metabolism > Amino acid metabolism

## Reactions
- Succinate semialdehyde => Succinate. Succinate semialdehyde + NAD+ + H2O <=> Succinate + NADH + H+ (R00713, EC 1.2.1.16). Catalysed by succinate-semialdehyde dehydrogenase / glutarate-semialdehyde dehydrogenase: HEQ12_01650.
- Succinate semialdehyde => Succinate. Succinate semialdehyde + NADP+ + H2O <=> Succinate + NADPH + H+ (R00714, EC 1.2.1.16, 1.2.1.79). Catalysed by succinate-semialdehyde dehydrogenase / glutarate-semialdehyde dehydrogenase: HEQ12_01650.
- L-Glutamate <=> Ammonia + 2-Oxoglutarate. L-Glutamate + NAD+ + H2O <=> 2-Oxoglutarate + Ammonia + NADH + H+ (R00243, EC 1.4.1.3). Catalysed by glutamate dehydrogenase (NAD(P)+): HEQ12_00805.
- L-Glutamate <=> Ammonia + 2-Oxoglutarate. L-Glutamate + NADP+ + H2O <=> 2-Oxoglutarate + Ammonia + NADPH + H+ (R00248, EC 1.4.1.3). Catalysed by glutamate dehydrogenase (NAD(P)+): HEQ12_00805.
- L-Glutamate => L-Glutamine. ATP + L-Glutamate + Ammonia <=> ADP + Orthophosphate + L-Glutamine (R00253, EC 6.3.1.2). Catalysed by glutamine synthetase: glnA (HEQ12_11430).
- L-Glutamine => Ammonia + L-Glutamate. L-Glutamine + H2O <=> L-Glutamate + Ammonia (R00256, EC 3.5.1.2, 6.3.5.5). Catalysed by glutaminase: HEQ12_07050; carbamoyl-phosphate synthase large subunit: carB (HEQ12_15745); carbamoyl-phosphate synthase small subunit: carA (HEQ12_07495); phosphoribosylformylglycinamidine synthase subunit PurQ / glutaminase: purQ (HEQ12_10275).
- L-Glutamine => Carbamoyl phosphate. 2 ATP + L-Glutamine + HCO3- + H2O <=> 2 ADP + Orthophosphate + L-Glutamate + Carbamoyl phosphate (R00575, EC 6.3.5.5). Catalysed by carbamoyl-phosphate synthase large subunit: carB; carbamoyl-phosphate synthase small subunit: carA.
- L-Glutamine => D-Glucosamine 6-phosphate. L-Glutamine + D-Fructose 6-phosphate <=> L-Glutamate + D-Glucosamine 6-phosphate (R00768, EC 2.6.1.16). Catalysed by glutamine---fructose-6-phosphate transaminase (isomerizing): glmS (HEQ12_08020).
- L-Glutamine => 5-Phosphoribosylamine. 5-Phosphoribosylamine + Diphosphate + L-Glutamate <=> L-Glutamine + 5-Phospho-alpha-D-ribose 1-diphosphate + H2O (R01072, EC 2.4.2.14). Catalysed by amidophosphoribosyltransferase: HEQ12_18010.
- (S)-1-Pyrroline-5-carboxylate <=> L-Glutamate. (S)-1-Pyrroline-5-carboxylate + NAD+ + 2 H2O <=> L-Glutamate + NADH + H+ (R00707, EC 1.2.1.88). Catalysed by RHH-type transcriptional regulator, proline utilization regulon repressor / proline dehydrogenase / delta 1-pyrroline-5-carboxylate dehydrogenase: pruA (HEQ12_02165).
- (S)-1-Pyrroline-5-carboxylate <=> L-Glutamate. (S)-1-Pyrroline-5-carboxylate + NADP+ + 2 H2O <=> L-Glutamate + NADPH + H+ (R00708, EC 1.2.1.88). Catalysed by RHH-type transcriptional regulator, proline utilization regulon repressor / proline dehydrogenase / delta 1-pyrroline-5-carboxylate dehydrogenase: pruA.
- Pyruvate => L-Alanine. L-Alanine + NAD+ + H2O <=> Pyruvate + Ammonia + NADH + H+ (R00396, EC 1.4.1.1). Catalysed by alanine dehydrogenase: ald (HEQ12_20410).
- L-Alanine => Pyruvate. L-Alanine + Glyoxylate <=> Pyruvate + Glycine (R00369, EC 2.6.1.44). Catalysed by alanine-glyoxylate transaminase / serine-glyoxylate transaminase / serine-pyruvate transaminase: HEQ12_19575.
- L-Aspartate <=> Oxaloacetate. L-Aspartate + 2-Oxoglutarate <=> Oxaloacetate + L-Glutamate (R00355, EC 2.6.1.1). Catalysed by aspartate aminotransferase: HEQ12_02665.
- L-Aspartate => Oxaloacetate. L-Aspartate + H2O + Oxygen <=> Oxaloacetate + Ammonia + Hydrogen peroxide (R00357, EC 1.4.3.16). Catalysed by L-aspartate oxidase: nadB (HEQ12_03855).
- L-Asparagine => L-Aspartate. L-Asparagine + H2O <=> L-Aspartate + Ammonia (R00485, EC 3.5.1.1). Catalysed by L-asparaginase: HEQ12_16350; L-asparaginase / beta-aspartyl-peptidase: HEQ12_13055.
- N-Acetyl-L-aspartate => L-Aspartate. N-Acetyl-L-aspartate + H2O <=> Acetate + L-Aspartate (R00488, EC 3.5.1.15). Catalysed by aspartoacylase: HEQ12_13995.
- L-Aspartate => Fumarate. L-Aspartate <=> Fumarate + Ammonia (R00490, EC 4.3.1.1). Catalysed by aspartate ammonia-lyase: HEQ12_03015.
- L-Aspartate <=> L-Asparagine. ATP + L-Aspartate + L-Glutamine + H2O <=> AMP + Diphosphate + L-Asparagine + L-Glutamate (R00578, EC 6.3.5.4). Catalysed by asparagine synthase (glutamine-hydrolysing): HEQ12_05290, asnB (HEQ12_06830), HEQ12_10710.
- L-Aspartate => N6-(1,2-Dicarboxyethyl)-AMP. GTP + IMP + L-Aspartate <=> GDP + Orthophosphate + N6-(1,2-Dicarboxyethyl)-AMP (R01135, EC 6.3.4.4). Catalysed by adenylosuccinate synthase: HEQ12_14510.
- N6-(1,2-Dicarboxyethyl)-AMP => Fumarate. N6-(1,2-Dicarboxyethyl)-AMP <=> Fumarate + AMP (R01083, EC 4.3.2.2). Catalysed by adenylosuccinate lyase: HEQ12_04085.
- L-Aspartate => N-Carbamoyl-L-aspartate. Carbamoyl phosphate + L-Aspartate <=> Orthophosphate + N-Carbamoyl-L-aspartate (R01397, EC 2.1.3.2). Catalysed by aspartate carbamoyltransferase catalytic subunit: HEQ12_06285.
- L-Aspartate => N-(L-Arginino)succinate. ATP + L-Citrulline + L-Aspartate <=> AMP + Diphosphate + N-(L-Arginino)succinate (R01954, EC 6.3.4.5). Catalysed by argininosuccinate synthase: HEQ12_14695.
- N-(L-Arginino)succinate => Fumarate. N-(L-Arginino)succinate <=> Fumarate + L-Arginine (R01086, EC 4.3.2.1). Catalysed by argininosuccinate lyase: argH (HEQ12_10535).
